Cell cycle organisation > organelle division > plastid division > peptidoglycan system > UDP-N-acetylmuramic acid formation > enzyme MurA
Lonicera japonica, MapMan bin assignment (PLAZA 5.0)

Identifier: 13.6.1.8.1.1
Parent bin: Cell cycle organisation > organelle division > plastid division > peptidoglycan system > UDP-N-acetylmuramic acid formation

Genes assigned to this bin (2):
- Lj1A831T70
- Lj1P831T51
